MapMan bin: Photosynthesis > photophosphorylation > ATP synthase complex > peripheral CF1 subcomplex > subunit delta
Species: Spirodela polyrhiza
Database: MapMan bin assignment (MapMan store resource 545)
Identifier: 1.1.9.2.4
Parent bin: Photosynthesis > photophosphorylation > ATP synthase complex > peripheral CF1 subcomplex

Genes assigned to this bin (1):
- spipo15g0006500
